Myo-inositol biosynthesis

Organism: Cannabis sativa
Source: Plant Reactome R-CSC-1119378; GO: inositol biosynthetic process (GO:0006021)

Inferred computationally, by protein orthology, from the curated rice pathway; names of forms and residue numbers follow that pathway's proteins.

Parent pathway: Secondary metabolism

Steps:

Step 1: Conversion of Glu-6P into Inositol-3P
Equation: Glc6P -> I3P
Location: cytosol
Enzyme or catalyst: LOC115712828, inositol-3-phosphate synthase activity (EC 5.5.1.4)
Where:
  Glc6P = D-glucopyranose 6-phosphate
  I3P = 1D-myo-inositol 3-phosphate

Participating genes (1): LOC115712828